Proline biosynthesis I

Organism: Erythranthe guttata
Source: Plant Reactome R-MGU-1119631; GO: L-proline biosynthetic process (GO:0055129)

Inferred computationally, by protein orthology, from the curated rice pathway; names of forms and residue numbers follow that pathway's proteins.

Part of: Amino acid biosynthesis

Steps, following the curated links (steps without a link are placed after those that make their inputs):

(1) glutamate 5-kinase
L-Glu + ATP => L-glutamate-5-phosphate + ADP
Takes place in: cytosol
Catalysed by: Homologues of Glutamate 5-kinase/Glutamate-5-semialdehyde dehydrogenase (LOC_OS05G38150), glutamate 5-kinase activity (EC 2.7.2.11)
Where:
  L-Glu = L-glutamate(1-)
  L-glutamate-5-phosphate = L-gamma-glutamyl phosphate
  Homologues of Glutamate 5-kinase/Glutamate-5-semialdehyde dehydrogenase (LOC_OS05G38150) = any of Migut.F01286.1, Migut.F00741.1, Migut.L01967.1
Follows, from another pathway: Glutaminase (in Citrulline biosynthesis)
Next: step 2

(2) glutamate-5-semialdehyde dehydrogenase
L-glutamate-5-phosphate + NADPH + H+ => L-Glu5S + Pi + NADP+
Takes place in: cytosol
Catalysed by: Homologues of Glutamate 5-kinase/Glutamate-5-semialdehyde dehydrogenase (LOC_OS05G38150), glutamate-5-semialdehyde dehydrogenase (NADP+) activity (EC 1.2.1.41)
Where:
  L-Glu5S = L-glutamic 5-semialdehyde zwitterion
Leads on, in another pathway, to: ornithine aminotransferase (in Proline biosynthesis V (from arginine)); ornithine aminotransferase (L-glutamate-5-semialdehyde to L-ornithine) (in Citrulline biosynthesis)

(3) pyrroline-5-carboxylate reductase
1PYR-5COOH + NAD(P)H + H+ => L-Pro + NAD(P)+
Takes place in: cytosol
Catalysed by: Migut.K00123.1, pyrroline-5-carboxylate reductase activity (EC 1.5.1.2)
Where:
  1PYR-5COOH = (S)-1-pyrroline-5-carboxylate
  NAD(P)H = any of NADH, NADPH
  L-Pro = L-proline zwitterion
  NAD(P)+ = any of NAD+, NADP+

Participating genes (4): Migut.F00741.1, Migut.F01286.1, Migut.K00123.1, Migut.L01967.1